Organism: Vreelandella populi. Proteins placed by automatic annotation (unreviewed entries).

Sub-pathway: S-adenosylmethioninamine from S-adenosyl-L-methionine
Step 1 of 1: adenosylmethionine decarboxylase (EC 4.1.1.50). Genes: speD (ELY37_02450, A0A433LFV3)
  S-adenosyl-L-methionine + H(+) = S-adenosyl 3-(methylsulfanyl)propylamine + CO2 [RHEA:15981]

Pathway: S-adenosylmethioninamine biosynthesis (amine and polyamine biosynthesis) in Vreelandella populi.
